Fatty acid biosynthesis - Suttonella sp. R2A3
KEGG pathway sutr00061
Organism: Suttonella sp. R2A3 (Prokaryotes > Bacteria > other Gammaproteobacteria > Suttonella)
Projected from a reference pathway through KEGG orthologs, so not all of it need apply to this organism.
Class: Metabolism > Lipid metabolism

Fatty acid biosynthesis, elongation (module M00083, complete in this genome):
1) Acetyl-[acyl-carrier protein] + Malonyl-[acyl-carrier protein] => Acetoacetyl-[acp]. Acetyl-[acyl-carrier protein] + Malonyl-[acyl-carrier protein] <=> Acetoacetyl-[acp] + CO2 + Acyl-carrier protein (R04355, EC 2.3.1.179, 2.3.1.41). Catalysed by 3-oxoacyl-[acyl-carrier-protein] synthase I: L0B52_04765, fabB (L0B52_05815); 3-oxoacyl-[acyl-carrier-protein] synthase II: L0B52_04780, fabF (L0B52_07050).
2) Acetoacetyl-[acp] <=> (3R)-3-Hydroxybutanoyl-[acyl-carrier protein]. (3R)-3-Hydroxybutanoyl-[acyl-carrier protein] + NADP+ <=> Acetoacetyl-[acp] + NADPH + H+ (R04533, EC 1.1.1.100). Catalysed by 3-oxoacyl-[acyl-carrier protein] reductase: L0B52_03740, fabG (L0B52_04775), fabG (L0B52_07040).
3) (3R)-3-Hydroxybutanoyl-[acyl-carrier protein] <=> But-2-enoyl-[acyl-carrier protein]. (3R)-3-Hydroxybutanoyl-[acyl-carrier protein] <=> But-2-enoyl-[acyl-carrier protein] + H2O (R04428, EC 4.2.1.59). Catalysed by 3-hydroxyacyl-[acyl-carrier protein] dehydratase / trans-2-decenoyl-[acyl-carrier protein] isomerase: fabA (L0B52_05810); 3-hydroxyacyl-[acyl-carrier-protein] dehydratase: fabZ (L0B52_01420).
4) But-2-enoyl-[acyl-carrier protein] <=> Butyryl-[acp]. Butyryl-[acp] + NAD+ <=> But-2-enoyl-[acyl-carrier protein] + NADH + H+ (R04429, EC 1.3.1.9). Catalysed by enoyl-[acyl-carrier protein] reductase I: L0B52_06805. Alternatively: Butyryl-[acp] + NADP+ <=> But-2-enoyl-[acyl-carrier protein] + NADPH + H+ (R04430, EC 1.3.1.10). Catalysed by enoyl-[acyl-carrier protein] reductase I: L0B52_06805.
5) Butyryl-[acp] + Malonyl-[acyl-carrier protein] => 3-Oxohexanoyl-[acp]. Butyryl-[acp] + Malonyl-[acyl-carrier protein] <=> 3-Oxohexanoyl-[acp] + CO2 + Acyl-carrier protein (R04952, EC 2.3.1.179, 2.3.1.41). Catalysed by 3-oxoacyl-[acyl-carrier-protein] synthase I: L0B52_04765, fabB; 3-oxoacyl-[acyl-carrier-protein] synthase II: L0B52_04780, fabF.
6) 3-Oxohexanoyl-[acp] <=> (3R)-3-Hydroxyhexanoyl-[acyl-carrier protein]. (3R)-3-Hydroxyhexanoyl-[acyl-carrier protein] + NADP+ <=> 3-Oxohexanoyl-[acp] + NADPH + H+ (R04953, EC 1.1.1.100). Catalysed by 3-oxoacyl-[acyl-carrier protein] reductase: L0B52_03740, fabG.
7) (3R)-3-Hydroxyhexanoyl-[acyl-carrier protein] <=> trans-Hex-2-enoyl-[acp]. (3R)-3-Hydroxyhexanoyl-[acyl-carrier protein] <=> trans-Hex-2-enoyl-[acp] + H2O (R04954, EC 4.2.1.59). Catalysed by 3-hydroxyacyl-[acyl-carrier protein] dehydratase / trans-2-decenoyl-[acyl-carrier protein] isomerase: fabA; 3-hydroxyacyl-[acyl-carrier-protein] dehydratase: fabZ.
8) trans-Hex-2-enoyl-[acp] <=> Hexanoyl-[acp]. Hexanoyl-[acp] + NAD+ <=> trans-Hex-2-enoyl-[acp] + NADH + H+ (R04955, EC 1.3.1.9). Catalysed by enoyl-[acyl-carrier protein] reductase I: L0B52_06805. Alternatively: Hexanoyl-[acp] + NADP+ <=> trans-Hex-2-enoyl-[acp] + NADPH + H+ (R04956, EC 1.3.1.10). Catalysed by enoyl-[acyl-carrier protein] reductase I: L0B52_06805.
9) Hexanoyl-[acp] + Malonyl-[acyl-carrier protein] => 3-Oxooctanoyl-[acp]. Hexanoyl-[acp] + Malonyl-[acyl-carrier protein] <=> 3-Oxooctanoyl-[acp] + CO2 + Acyl-carrier protein (R04957, EC 2.3.1.179, 2.3.1.41). Catalysed by 3-oxoacyl-[acyl-carrier-protein] synthase I: L0B52_04765, fabB; 3-oxoacyl-[acyl-carrier-protein] synthase II: L0B52_04780, fabF.
10) 3-Oxooctanoyl-[acp] <=> (3R)-3-Hydroxyoctanoyl-[acyl-carrier protein]. (3R)-3-Hydroxyoctanoyl-[acyl-carrier protein] + NADP+ <=> 3-Oxooctanoyl-[acp] + NADPH + H+ (R04536, EC 1.1.1.100). Catalysed by 3-oxoacyl-[acyl-carrier protein] reductase: L0B52_03740, fabG.
11) (3R)-3-Hydroxyoctanoyl-[acyl-carrier protein] <=> trans-Oct-2-enoyl-[acp]. (3R)-3-Hydroxyoctanoyl-[acyl-carrier protein] <=> trans-Oct-2-enoyl-[acp] + H2O (R04537, EC 4.2.1.59). Catalysed by 3-hydroxyacyl-[acyl-carrier protein] dehydratase / trans-2-decenoyl-[acyl-carrier protein] isomerase: fabA; 3-hydroxyacyl-[acyl-carrier-protein] dehydratase: fabZ.
12) trans-Oct-2-enoyl-[acp] <=> Octanoyl-[acp]. Octanoyl-[acp] + NAD+ <=> trans-Oct-2-enoyl-[acp] + NADH + H+ (R04958, EC 1.3.1.9). Catalysed by enoyl-[acyl-carrier protein] reductase I: L0B52_06805. Alternatively: Octanoyl-[acp] + NADP+ <=> trans-Oct-2-enoyl-[acp] + NADPH + H+ (R04959, EC 1.3.1.10). Catalysed by enoyl-[acyl-carrier protein] reductase I: L0B52_06805.
13) Octanoyl-[acp] + Malonyl-[acyl-carrier protein] => 3-Oxodecanoyl-[acp]. Octanoyl-[acp] + Malonyl-[acyl-carrier protein] <=> 3-Oxodecanoyl-[acp] + CO2 + Acyl-carrier protein (R04960, EC 2.3.1.179, 2.3.1.41). Catalysed by 3-oxoacyl-[acyl-carrier-protein] synthase I: L0B52_04765, fabB; 3-oxoacyl-[acyl-carrier-protein] synthase II: L0B52_04780, fabF.
14) 3-Oxodecanoyl-[acp] <=> (3R)-3-Hydroxydecanoyl-[acyl-carrier protein]. (3R)-3-Hydroxydecanoyl-[acyl-carrier protein] + NADP+ <=> 3-Oxodecanoyl-[acp] + NADPH (R04534, EC 1.1.1.100). Catalysed by 3-oxoacyl-[acyl-carrier protein] reductase: L0B52_03740, fabG.
15) (3R)-3-Hydroxydecanoyl-[acyl-carrier protein] <=> trans-Dec-2-enoyl-[acp]. (3R)-3-Hydroxydecanoyl-[acyl-carrier protein] <=> trans-Dec-2-enoyl-[acp] + H2O (R04535, EC 4.2.1.59). Catalysed by 3-hydroxyacyl-[acyl-carrier protein] dehydratase / trans-2-decenoyl-[acyl-carrier protein] isomerase: fabA; 3-hydroxyacyl-[acyl-carrier-protein] dehydratase: fabZ.
16) trans-Dec-2-enoyl-[acp] <=> Decanoyl-[acp]. Decanoyl-[acp] + NAD+ <=> trans-Dec-2-enoyl-[acp] + NADH + H+ (R04961, EC 1.3.1.9). Catalysed by enoyl-[acyl-carrier protein] reductase I: L0B52_06805. Alternatively: Decanoyl-[acp] + NADP+ <=> trans-Dec-2-enoyl-[acp] + NADPH + H+ (R04962, EC 1.3.1.10). Catalysed by enoyl-[acyl-carrier protein] reductase I: L0B52_06805.
17) Decanoyl-[acp] + Malonyl-[acyl-carrier protein] => 3-Oxododecanoyl-[acp]. Decanoyl-[acp] + Malonyl-[acyl-carrier protein] <=> 3-Oxododecanoyl-[acp] + CO2 + Acyl-carrier protein (R04963, EC 2.3.1.179, 2.3.1.41). Catalysed by 3-oxoacyl-[acyl-carrier-protein] synthase I: L0B52_04765, fabB; 3-oxoacyl-[acyl-carrier-protein] synthase II: L0B52_04780, fabF.
18) 3-Oxododecanoyl-[acp] <=> (3R)-3-Hydroxydodecanoyl-[acyl-carrier protein]. (3R)-3-Hydroxydodecanoyl-[acyl-carrier protein] + NADP+ <=> 3-Oxododecanoyl-[acp] + NADPH + H+ (R04964, EC 1.1.1.100). Catalysed by 3-oxoacyl-[acyl-carrier protein] reductase: L0B52_03740, fabG.
19) (3R)-3-Hydroxydodecanoyl-[acyl-carrier protein] <=> trans-Dodec-2-enoyl-[acp]. (3R)-3-Hydroxydodecanoyl-[acyl-carrier protein] <=> trans-Dodec-2-enoyl-[acp] + H2O (R04965, EC 4.2.1.59). Catalysed by 3-hydroxyacyl-[acyl-carrier protein] dehydratase / trans-2-decenoyl-[acyl-carrier protein] isomerase: fabA; 3-hydroxyacyl-[acyl-carrier-protein] dehydratase: fabZ.
20) trans-Dodec-2-enoyl-[acp] <=> Dodecanoyl-[acyl-carrier protein]. Dodecanoyl-[acyl-carrier protein] + NAD+ <=> trans-Dodec-2-enoyl-[acp] + NADH + H+ (R04724, EC 1.3.1.9). Catalysed by enoyl-[acyl-carrier protein] reductase I: L0B52_06805. Alternatively: Dodecanoyl-[acyl-carrier protein] + NADP+ <=> trans-Dodec-2-enoyl-[acp] + NADPH + H+ (R04725, EC 1.3.1.10). Catalysed by enoyl-[acyl-carrier protein] reductase I: L0B52_06805.
21) Dodecanoyl-[acyl-carrier protein] + Malonyl-[acyl-carrier protein] => 3-Oxotetradecanoyl-[acp]. Dodecanoyl-[acyl-carrier protein] + Malonyl-[acyl-carrier protein] <=> 3-Oxotetradecanoyl-[acp] + CO2 + Acyl-carrier protein (R04726, EC 2.3.1.179, 2.3.1.41). Catalysed by 3-oxoacyl-[acyl-carrier-protein] synthase I: L0B52_04765, fabB; 3-oxoacyl-[acyl-carrier-protein] synthase II: L0B52_04780, fabF.
22) 3-Oxotetradecanoyl-[acp] <=> (3R)-3-Hydroxytetradecanoyl-[acyl-carrier protein]. (3R)-3-Hydroxytetradecanoyl-[acyl-carrier protein] + NADP+ <=> 3-Oxotetradecanoyl-[acp] + NADPH + H+ (R04566, EC 1.1.1.100). Catalysed by 3-oxoacyl-[acyl-carrier protein] reductase: L0B52_03740, fabG.
23) (3R)-3-Hydroxytetradecanoyl-[acyl-carrier protein] <=> trans-Tetradec-2-enoyl-[acp]. (3R)-3-Hydroxytetradecanoyl-[acyl-carrier protein] <=> trans-Tetradec-2-enoyl-[acp] + H2O (R04568, EC 4.2.1.59). Catalysed by 3-hydroxyacyl-[acyl-carrier protein] dehydratase / trans-2-decenoyl-[acyl-carrier protein] isomerase: fabA; 3-hydroxyacyl-[acyl-carrier-protein] dehydratase: fabZ.
24) trans-Tetradec-2-enoyl-[acp] <=> Tetradecanoyl-[acp]. Tetradecanoyl-[acp] + NAD+ <=> trans-Tetradec-2-enoyl-[acp] + NADH + H+ (R04966, EC 1.3.1.9). Catalysed by enoyl-[acyl-carrier protein] reductase I: L0B52_06805. Alternatively: Tetradecanoyl-[acp] + NADP+ <=> trans-Tetradec-2-enoyl-[acp] + NADPH + H+ (R04967, EC 1.3.1.10). Catalysed by enoyl-[acyl-carrier protein] reductase I: L0B52_06805.
25) Tetradecanoyl-[acp] + Malonyl-[acyl-carrier protein] => 3-Oxohexadecanoyl-[acp]. Tetradecanoyl-[acp] + Malonyl-[acyl-carrier protein] <=> 3-Oxohexadecanoyl-[acp] + CO2 + Acyl-carrier protein (R04968, EC 2.3.1.179, 2.3.1.41). Catalysed by 3-oxoacyl-[acyl-carrier-protein] synthase I: L0B52_04765, fabB; 3-oxoacyl-[acyl-carrier-protein] synthase II: L0B52_04780, fabF.
26) 3-Oxohexadecanoyl-[acp] <=> (3R)-3-Hydroxypalmitoyl-[acyl-carrier protein]. (3R)-3-Hydroxypalmitoyl-[acyl-carrier protein] + NADP+ <=> 3-Oxohexadecanoyl-[acp] + NADPH + H+ (R04543, EC 1.1.1.100). Catalysed by 3-oxoacyl-[acyl-carrier protein] reductase: L0B52_03740, fabG.
27) (3R)-3-Hydroxypalmitoyl-[acyl-carrier protein] <=> trans-Hexadec-2-enoyl-[acp]. (3R)-3-Hydroxypalmitoyl-[acyl-carrier protein] <=> trans-Hexadec-2-enoyl-[acp] + H2O (R04544, EC 4.2.1.59). Catalysed by 3-hydroxyacyl-[acyl-carrier protein] dehydratase / trans-2-decenoyl-[acyl-carrier protein] isomerase: fabA; 3-hydroxyacyl-[acyl-carrier-protein] dehydratase: fabZ.
28) trans-Hexadec-2-enoyl-[acp] <=> Hexadecanoyl-[acp]. Hexadecanoyl-[acp] + NAD+ <=> trans-Hexadec-2-enoyl-[acp] + NADH + H+ (R04969, EC 1.3.1.9). Catalysed by enoyl-[acyl-carrier protein] reductase I: L0B52_06805. Alternatively: Hexadecanoyl-[acp] + NADP+ <=> trans-Hexadec-2-enoyl-[acp] + NADPH + H+ (R04970, EC 1.3.1.10). Catalysed by enoyl-[acyl-carrier protein] reductase I: L0B52_06805.

Fatty acid biosynthesis, initiation (module M00082, complete in this genome):
1) Acetyl-CoA <=> Malonyl-CoA. ATP + Acetyl-CoA + HCO3- <=> ADP + Orthophosphate + Malonyl-CoA (R00742, EC 6.4.1.2). Catalysed by acetyl-CoA carboxylase, biotin carboxylase subunit: accC (L0B52_07570); acetyl-CoA carboxylase carboxyl transferase subunit alpha: L0B52_03855; acetyl-CoA carboxylase carboxyl transferase subunit beta: accD (L0B52_00905); acetyl-CoA carboxylase biotin carboxyl carrier protein: accB (L0B52_07575).
2) Malonyl-CoA => Malonyl-[acyl-carrier protein]. Malonyl-CoA + Acyl-carrier protein <=> CoA + Malonyl-[acyl-carrier protein] (R01626, EC 2.3.1.39). Catalysed by [acyl-carrier-protein] S-malonyltransferase: fabD (L0B52_07035).
3) From the substrate of step 1: Acetyl-CoA => Acetyl-[acyl-carrier protein]. Reaction R01624. No gene is listed for this step.
4) Acetyl-[acyl-carrier protein] + Malonyl-[acyl-carrier protein] => Acetoacetyl-[acp]. Reaction R04355 (L0B52_04765, fabB, L0B52_04780, fabF), as in step 1 of module M00083.
* Alternative to steps 3-4: Acetyl-CoA + Malonyl-[acyl-carrier protein] => Acetoacetyl-[acp]. Acetyl-CoA + Malonyl-[acyl-carrier protein] <=> Acetoacetyl-[acp] + CoA + CO2 (R10707, EC 2.3.1.180). Catalysed by 3-oxoacyl-[acyl-carrier-protein] synthase III: L0B52_07030.

Further reactions:
* Hexadecanoic acid => Palmitoyl-CoA. ATP + Hexadecanoic acid + CoA <=> AMP + Palmitoyl-CoA + Diphosphate (R01280, EC 6.2.1.3). Catalysed by long-chain-fatty-acid---CoA ligase: L0B52_02220.
* Acyl-[acyl-carrier protein] + Malonyl-[acyl-carrier protein] => 3-Oxoacyl-[acyl-carrier protein]. Acyl-[acyl-carrier protein] + Malonyl-[acyl-carrier protein] <=> 3-Oxoacyl-[acyl-carrier protein] + CO2 + Acyl-carrier protein (R02768, EC 2.3.1.179, 2.3.1.41). Catalysed by 3-oxoacyl-[acyl-carrier-protein] synthase I: L0B52_04765, fabB; 3-oxoacyl-[acyl-carrier-protein] synthase II: L0B52_04780, fabF.
* 3-Oxoacyl-[acyl-carrier protein] <=> (3R)-3-Hydroxyacyl-[acyl-carrier protein]. (3R)-3-Hydroxyacyl-[acyl-carrier protein] + NADP+ <=> 3-Oxoacyl-[acyl-carrier protein] + NADPH + H+ (R02767, EC 1.1.1.100). Catalysed by 3-oxoacyl-[acyl-carrier protein] reductase: L0B52_03740, fabG.
* (3R)-3-Hydroxyacyl-[acyl-carrier protein] <=> trans-2,3-Dehydroacyl-[acyl-carrier protein]. (3R)-3-Hydroxyacyl-[acyl-carrier protein] <=> trans-2,3-Dehydroacyl-[acyl-carrier protein] + H2O (R10208, EC 4.2.1.59). Catalysed by 3-hydroxyacyl-[acyl-carrier protein] dehydratase / trans-2-decenoyl-[acyl-carrier protein] isomerase: fabA; 3-hydroxyacyl-[acyl-carrier-protein] dehydratase: fabZ.
* trans-2,3-Dehydroacyl-[acyl-carrier protein] <=> Acyl-[acyl-carrier protein]. Acyl-[acyl-carrier protein] + NAD+ <=> trans-2,3-Dehydroacyl-[acyl-carrier protein] + NADH + H+ (R01403, EC 1.3.1.9). Catalysed by enoyl-[acyl-carrier protein] reductase I: L0B52_06805.
* trans-2,3-Dehydroacyl-[acyl-carrier protein] <=> Acyl-[acyl-carrier protein]. Acyl-[acyl-carrier protein] + NADP+ <=> trans-2,3-Dehydroacyl-[acyl-carrier protein] + NADPH + H+ (R01404, EC 1.3.1.10). Catalysed by enoyl-[acyl-carrier protein] reductase I: L0B52_06805.
* Hexadecanoyl-[acp] + Malonyl-[acyl-carrier protein] => 3-Oxostearoyl-[acp]. Hexadecanoyl-[acp] + Malonyl-[acyl-carrier protein] <=> 3-Oxostearoyl-[acp] + Acyl-carrier protein + CO2 (R07762, EC 2.3.1.179, 2.3.1.41). Catalysed by 3-oxoacyl-[acyl-carrier-protein] synthase I: L0B52_04765, fabB; 3-oxoacyl-[acyl-carrier-protein] synthase II: L0B52_04780, fabF.
* 3-Oxostearoyl-[acp] <=> (3R)-3-Hydroxyoctadecanoyl-[acyl-carrier protein]. 3-Oxostearoyl-[acp] + NADPH + H+ <=> (3R)-3-Hydroxyoctadecanoyl-[acyl-carrier protein] + NADP+ (R07763, EC 1.1.1.100). Catalysed by 3-oxoacyl-[acyl-carrier protein] reductase: L0B52_03740, fabG.
* (3R)-3-Hydroxyoctadecanoyl-[acyl-carrier protein] <=> (2E)-Octadecenoyl-[acp]. (3R)-3-Hydroxyoctadecanoyl-[acyl-carrier protein] <=> (2E)-Octadecenoyl-[acp] + H2O (R07764, EC 2.3.1.-, 4.2.1.-). Catalysed by 3-hydroxyacyl-[acyl-carrier-protein] dehydratase: fabZ.
* (2E)-Octadecenoyl-[acp] <=> Octadecanoyl-[acyl-carrier protein]. (2E)-Octadecenoyl-[acp] + NADH + H+ <=> Octadecanoyl-[acyl-carrier protein] + NAD+ (R07765, EC 1.3.1.9). Catalysed by enoyl-[acyl-carrier protein] reductase I: L0B52_06805.
* trans-Dec-2-enoyl-[acp] <=> cis-Dec-3-enoyl-[acp] (R07639, EC 5.3.3.14). Catalysed by 3-hydroxyacyl-[acyl-carrier protein] dehydratase / trans-2-decenoyl-[acyl-carrier protein] isomerase: fabA.
* Long-chain fatty acid => Long-chain acyl-CoA. ATP + Long-chain fatty acid + CoA <=> AMP + Diphosphate + Long-chain acyl-CoA (R00390, EC 6.2.1.3). Catalysed by long-chain-fatty-acid---CoA ligase: L0B52_02220.

Other genes on the map:
* L0B52_04700: phosphopantetheine-binding protein [K02078]
* L0B52_04705: acyl carrier protein [K02078]
* acpP (L0B52_07045): acyl carrier protein [K02078]

Modules complete in this genome:
* beta-Oxidation, acyl-CoA synthesis (M00086)
* Fatty acid biosynthesis, initiation (M00082)
* Fatty acid biosynthesis, elongation (M00083)
